One subsystem of EMBL GEMs Acetobacter nitrogenifigens DSM 23921 LMG 23498, a genome-scale metabolic model of Acetobacter nitrogenifigens DSM 23921 LMG 23498: 36 reactions and 31 genes.
The model file names no subsystems; reactions are grouped by the subsystem or pathway that their identifiers have in BiGG, VMH, KEGG or MetaCyc, so a group may be only a fragment of its pathway.

- Calcium [cytosol] + Sodium [periplasm] <=> Sodium [cytosol] + Calcium [periplasm]. Calcium / sodium antiporter (1:1), no gene assigned.
- H+ [cytosol] + 2 Chloride [periplasm] => 2 Chloride [cytosol] + H+ [periplasm]. Chloride transport out via proton antiport (2:1) (periplasm), encoded by WP_051292409.1 or WP_084440470.1.
- 4 Cu+ + 4 H+ + O2 => 4 Cu2+ + 2 H2O in the periplasm. Cuprous Oxidase (Cu+1) (EC 1.16.3), encoded by WP_026397001.1.
- Cu2+ [periplasm] => Cu2+ [cytosol]. Copper transport in via permease (no H+), no gene assigned.
- Reduced FMN + Isethionic acid + O2 => FMN + Glycolaldehyde + H+ + H2O + Sulfite in the cytosol. FMNH2-dependent monooxygenase (EC 1.14.14.5), encoded by WP_026396919.1 or WP_026399023.1.
- Reduced FMN + Methanesulfonate + O2 => Formaldehyde + FMN + H+ + H2O + Sulfite in the cytosol. FMNH2-dependent monooxygenase (methanesulfonate) (EC 1.14.14.5), encoded by WP_026396919.1 or WP_026399023.1.
- Ethanesulfonate + Reduced FMN + O2 => Acetaldehyde + FMN + H+ + H2O + Sulfite in the cytosol. FMNH2-dependent monooxygenase (ethanesulfonate), encoded by WP_026396919.1 or WP_026399023.1.
- Butanesulfonate + Reduced FMN + O2 => Butanal + FMN + H+ + H2O + Sulfite in the cytosol. FMNH2-dependent monooxygenase (butanesulfonate) (EC 1.14.14.5), encoded by WP_026396919.1 or WP_026399023.1.
- Reduced FMN + O2 + Sulfoacetate => FMN + Glyoxylate + H+ + H2O + Sulfite in the cytosol. FMNH2-dependent monooxygenase (sulfoacetate), encoded by WP_026396919.1 or WP_026399023.1.
- ATP [cytosol] + H2O [cytosol] + Fe-enterobactin [periplasm] => ADP [cytosol] + Fe-enterobactin [cytosol] + H+ [cytosol] + Phosphate [cytosol]. Fe-enterobactin transport via ABC system (periplasm) (EC 3.6.3.34), no gene assigned.
- FADH2 + 2 Fe-enterobactin => 2 Enterochelin + FAD + 2 Fe2+ + 2 H+ in the cytosol. Fe-enterobactin reduction (Fe(III)-unloading), no gene assigned.
- Fe2+ [cytosol] + H+ [periplasm] => H+ [cytosol] + Fe2+ [periplasm]. Iron (Fe+2) transport out via proton antiport (periplasm), encoded by WP_051292416.1.
- ATP [cytosol] + H2O [cytosol] + Fe2+ [periplasm] => ADP [cytosol] + Fe2+ [cytosol] + H+ [cytosol] + Phosphate [cytosol]. Iron (II) transport via ABC system (periplasm), encoded by WP_026396641.1 or WP_084440369.1.
- 4 Fe2+ + 4 H+ + O2 => 4 Fe3+ + 2 H2O in the periplasm. Ferroxidase (EC 1.16.3.1), encoded by WP_026397001.1.
- Enterochelin [periplasm] + H+ [periplasm] => H+ [cytosol] + Enterochelin [extracellular space]. Enterochelin transport (secretion periplasm), encoded by WP_026397058.1 or WP_026398652.1.
- ATP [cytosol] + H2O [cytosol] + Potassium [periplasm] => ADP [cytosol] + H+ [cytosol] + Potassium [cytosol] + Phosphate [cytosol]. Potassium ABC transporter (periplasm) (EC 3.6.3.12), encoded by WP_026398305.1 and WP_026398307.1 and WP_084440581.1.
- H+ [periplasm] + Potassium [periplasm] => H+ [cytosol] + Potassium [cytosol]. Potassium transport in via proton symport (periplasm), encoded by WP_026397584.1.
- Magnesium [periplasm] => Magnesium [cytosol]. Magnesium (+2) transport in via diffusion, encoded by WP_026397593.1.
- ATP [cytosol] + H2O [cytosol] + Magnesium [periplasm] => ADP [cytosol] + H+ [cytosol] + Magnesium [cytosol] + Phosphate [cytosol]. Magnesium (Mg+2) ABC transporter (ubtake, periplasm) (EC 3.6.3.2), encoded by WP_026398676.1.
- Mn2+ [cytosol] + H+ [periplasm] => H+ [cytosol] + Mn2+ [periplasm]. Manganese (Mn+2) transport out via proton antiport (periplasm), encoded by WP_051292416.1 or WP_084440649.1.
- ATP [cytosol] + H2O [cytosol] + Molybdate [periplasm] => ADP [cytosol] + H+ [cytosol] + Molybdate [cytosol] + Phosphate [cytosol]. Molybdate transport via ABC system (periplasm) (EC 3.6.3.29), encoded by WP_026397201.1 and WP_051291974.1 and WP_084440382.1 and WP_084440383.1.
- Sodium [cytosol] + H+ [periplasm] => H+ [cytosol] + Sodium [periplasm]. Sodium transport out via proton antiport (cytoplasm to periplasm), encoded by WP_026396720.1 or WP_026399315.1 or WP_051291807.1 or WP_051292282.1.
- Ammonium [periplasm] <=> Ammonium [cytosol]. Ammonia reversible transport (periplasm), encoded by WP_026398648.1 (can also be spontaneous).
- H+ [periplasm] + Nitrite [periplasm] <=> H+ [cytosol] + Nitrite [cytosol]. Nitrite transport in via proton symport, reversible (periplasm), encoded by WP_035376333.1.
- O2 [periplasm] <=> O2 [cytosol]. O2 transport via diffusion (periplasm), spontaneous (no gene).
- H+ [periplasm] + Phosphate [periplasm] <=> H+ [cytosol] + Phosphate [cytosol]. Phosphate reversible transport via symport (periplasm), encoded by WP_026396667.1.
- ATP [cytosol] + H2O [cytosol] + Phosphate [periplasm] => ADP [cytosol] + H+ [cytosol] + 2 Phosphate [cytosol]. Phosphate transport via ABC system (uptake, periplasm) (EC 3.6.3.27), encoded by WP_026396878.1 and WP_026396879.1 and WP_026398652.1 and WP_051291889.1.
- ATP [cytosol] + H2O [cytosol] + Sulfate [periplasm] => ADP [cytosol] + H+ [cytosol] + Phosphate [cytosol] + Sulfate [cytosol]. Sulfate transport via ABC system (periplasm) (EC 3.6.3.25), encoded by WP_026397201.1 and WP_051291974.1 and WP_084440382.1 and WP_084440383.1.
- ATP [cytosol] + H2O [cytosol] + Thiosulfate [periplasm] => ADP [cytosol] + H+ [cytosol] + Phosphate [cytosol] + Thiosulfate [cytosol]. Thiosulfate transport via ABC system (periplasm) (EC 3.6.3.25), encoded by WP_026397201.1 and WP_051291974.1 and WP_084440382.1 and WP_084440383.1.
- Zinc [cytosol] + H+ [periplasm] => H+ [cytosol] + Zinc [periplasm]. Zinc (Zn+2) transport out via proton antiport (periplasm), encoded by WP_051292416.1 or WP_084440649.1.
- Cadmium [cytosol] + H+ [periplasm] => H+ [cytosol] + Cadmium [periplasm]. Cadmium (Cd+2) transport out via proton antiport (periplasm), encoded by WP_051292416.1 or WP_084440649.1.
- Cadmium [periplasm] => Cadmium [cytosol]. Cadmium (+2) transport in via permease (no H+), no gene assigned.
- Co2+ [cytosol] + H+ [periplasm] => H+ [cytosol] + Co2+ [periplasm]. Cobalt (Co+2) transport out via proton antiport (periplasm), encoded by WP_051292416.1 or WP_084440649.1.
- Co2+ [periplasm] => Co2+ [cytosol]. Cobalt transport in via permease (no H+), encoded by WP_026397593.1.
- Nickel [cytosol] + H+ [periplasm] => H+ [cytosol] + Nickel [periplasm]. Nickle (Ni+2) transport out via proton antiport (periplasm), encoded by WP_051292416.1 or WP_084440649.1.
- Nickel [periplasm] => Nickel [cytosol]. Nickel (+2) transport in via permease (no H+), encoded by WP_026397593.1.

Genes: WP_051292416.1, WP_084440649.1, WP_051292409.1, WP_084440470.1, WP_026397593.1, WP_026397001.1, WP_026396919.1, WP_026399023.1, WP_026396641.1, WP_084440369.1, WP_026397058.1, WP_026398652.1, WP_026398305.1, WP_026398307.1, WP_084440581.1, WP_026397584.1, WP_026398676.1, WP_026397201.1, WP_051291974.1, WP_084440382.1, WP_084440383.1, WP_026396720.1, WP_026399315.1, WP_051291807.1, WP_051292282.1, WP_026398648.1, WP_035376333.1, WP_026396667.1, WP_026396878.1, WP_026396879.1, WP_051291889.1

Subsystem: Inorganic Ion Transport and Metabolism